# DNA replication - Clostridium sporogenes
KEGG pathway cld03030
Organism: Clostridium sporogenes (Prokaryotes > Bacteria > Clostridia > Clostridium)
Derived from the reference map by orthology, which does not show that the pathway is active here.
Class: Genetic Information Processing > Replication and repair

[Genes]
- CLSPO_c02860: DNA polymerase III, epsilon subunit [K02342; EC 2.7.7.7]
- dnaE (CLSPO_c35300): DNA polymerase III subunit alpha [K02337; EC 2.7.7.7]
- polC (CLSPO_c25230): DNA polymerase III PolC-type [K03763; EC 2.7.7.7]
- dnaX (CLSPO_c00340): DNA polymerase III subunit gamma/tau [K02343; EC 2.7.7.7]
- CLSPO_c00840: DNA polymerase III subunit delta' [K02341; EC 2.7.7.7]
- holA (CLSPO_c30590): DNA polymerase III, delta subunit [K02340; EC 2.7.7.7]
- dnaN (CLSPO_c00020): DNA polymerase III subunit beta [K02338; EC 2.7.7.7]
- dnaC2 (CLSPO_c38140): DNA replication protein DnaC [K02314; EC 5.6.2.3]
- dnaG (CLSPO_c30290): DNA primase DnaG [K02316; EC 2.7.7.101]
- ssb (CLSPO_c04270): single-stranded DNA-binding protein Ssb [K03111]
- ssb3 (CLSPO_c38210): single-stranded DNA-binding protein 3 [K03111]
- rnhA (CLSPO_c04360): ribonuclease H [K03469; EC 3.1.26.4]
- rnhB (CLSPO_c25390): ribonuclease HII [K03470; EC 3.1.26.4]
- polA (CLSPO_c31040): DNA polymerase I [K02335; EC 2.7.7.7]
- ligA (CLSPO_c33920): DNA ligase LigA [K01972; EC 6.5.1.2]
